Clusters of the STRING functional association network
Organism: Papaver somniferum
Each line gives the genes, then the name.

C5167_039401, C5167_004863, C5167_004859, C5167_009080, C5167_048525, C5167_002577 -> Alpha-L-fucosidase, and Negative regulation of ATP-dependent activity
C5167_017870, C5167_017928, C5167_018429, C5167_019998, C5167_015664, C5167_015791, C5167_025475, C5167_010317, C5167_010316, C5167_010315, C5167_033971, C5167_033990, C5167_035021, C5167_001313, C5167_002797, C5167_002622 -> Mixed, incl. Sialic acid metabolism, and Endonuclease V
C5167_017870, C5167_017928, C5167_018429, C5167_019998, C5167_015664, C5167_015791, C5167_025475, C5167_033971, C5167_033990, C5167_035021, C5167_001313 -> Mixed, incl. Sialic acid metabolism, and Endonuclease V
C5167_017870, C5167_017928, C5167_015791, C5167_025475, C5167_035021 -> Sialic acid metabolism
C5167_036353, C5167_037643, C5167_040788, C5167_017462, C5167_018438, C5167_018439, C5167_019338, C5167_019060, C5167_012731, C5167_012728, C5167_012541, C5167_014888, C5167_015297, C5167_015804, C5167_014828, C5167_005063, C5167_015803, C5167_004723, C5167_006737, C5167_022241, C5167_022290, C5167_024083, C5167_023735, C5167_023789, C5167_024045, C5167_023710, C5167_024241, C5167_024226, C5167_024052, C5167_009320, C5167_031482, C5167_031484, C5167_031952, C5167_031953, C5167_032078, C5167_032199, C5167_032399, C5167_035659, C5167_034997, C5167_034278, C5167_034998, C5167_048388, C5167_050033, C5167_000160, C5167_000351, C5167_001893, C5167_000979, C5167_001918, C5167_042502, C5167_042940, C5167_044093, C5167_044946, C5167_044094, C5167_003186, C5167_045782, C5167_046820 -> Mixed, incl. Purple acid phosphatase, N-terminal, and Glycosyl hydrolases family 18 (GH18) active site
C5167_037643, C5167_040788, C5167_017462, C5167_018438, C5167_018439, C5167_019338, C5167_012728, C5167_012541, C5167_014888, C5167_015297, C5167_015804, C5167_014828, C5167_005063, C5167_015803, C5167_004723, C5167_024083, C5167_023789, C5167_024045, C5167_024241, C5167_024052, C5167_009320, C5167_031482, C5167_031484, C5167_031952, C5167_031953, C5167_032199, C5167_032399, C5167_035659, C5167_034997, C5167_034278, C5167_034998, C5167_048388, C5167_000160, C5167_000351, C5167_001893, C5167_000979, C5167_001918, C5167_042502, C5167_044093, C5167_044946, C5167_044094, C5167_003186, C5167_045782, C5167_046820 -> Purple acid Phosphatase, N-terminal domain, and Glycosyl hydrolases family 18 (GH18) active site
C5167_037643, C5167_040788, C5167_012728, C5167_014888, C5167_015297, C5167_015804, C5167_005063, C5167_015803, C5167_024083, C5167_023789, C5167_024045, C5167_024241, C5167_024052, C5167_009320, C5167_031952, C5167_031953, C5167_032199, C5167_032399, C5167_035659, C5167_034997, C5167_034278, C5167_034998, C5167_000160, C5167_000351, C5167_044946, C5167_003186, C5167_045782, C5167_046820 -> Purple acid Phosphatase, N-terminal domain, and Protein of unknown function DUF1499
C5167_037643, C5167_040788, C5167_012728, C5167_014888, C5167_015297, C5167_015804, C5167_015803, C5167_023789, C5167_024045, C5167_024052, C5167_031952, C5167_031953, C5167_032199, C5167_032399, C5167_034997, C5167_034278, C5167_034998, C5167_000160, C5167_000351, C5167_044946, C5167_045782, C5167_046820 -> Purple acid Phosphatase, N-terminal domain, and Dynamin, GTPase region, conserved site
C5167_040788, C5167_012728, C5167_014888, C5167_015297, C5167_023789, C5167_024052, C5167_031953, C5167_032199, C5167_034997, C5167_034278, C5167_034998, C5167_000160, C5167_000351, C5167_044946, C5167_045782, C5167_046820 -> Purple acid Phosphatase, N-terminal domain, and Beta-hexosaminidase
C5167_040788, C5167_012728, C5167_014888, C5167_023789, C5167_032199, C5167_034278, C5167_000160, C5167_000351, C5167_045782, C5167_046820 -> Purple acid phosphatase, N-terminal, and Beta-hexosaminidase
C5167_040788, C5167_012728, C5167_032199, C5167_000160, C5167_046820 -> Mixed, incl. Beta-hexosaminidase, and Fibronectin type 3 domain
C5167_017462, C5167_018438, C5167_018439, C5167_019338, C5167_012541, C5167_014828, C5167_004723, C5167_031482, C5167_031484, C5167_048388, C5167_001893, C5167_000979, C5167_001918, C5167_042502, C5167_044093, C5167_044094 -> Glycosyl hydrolases family 18 (GH18) active site, and CS/DS degradation
C5167_017462, C5167_012541, C5167_031482, C5167_031484, C5167_001893, C5167_000979, C5167_001918, C5167_044093, C5167_044094 -> Glyco_18, and CS/DS degradation
C5167_018438, C5167_018439, C5167_014828, C5167_004723, C5167_048388, C5167_042502 -> Beta-glucanase activity, and Chitinase Cts1-like
C5167_036353, C5167_019060, C5167_012731, C5167_006737, C5167_022241, C5167_022290, C5167_023735, C5167_023710, C5167_032078, C5167_050033, C5167_042940 -> Fibronectin type 3 domain, and Cuticle development
C5167_019060, C5167_012731, C5167_022241, C5167_022290, C5167_023735, C5167_042940 -> Fibronectin type 3 domain, and Formation of the cornified envelope
C5167_017580, C5167_020571, C5167_012166, C5167_005841, C5167_022688, C5167_042792 -> Beta-glucuronidase activity, and Mannan endo-1,4-beta-mannosidase-like
C5167_015272, C5167_007150, C5167_021849, C5167_034252, C5167_048823 -> DNAJ protein JJJ1 homolog, plant, and Zinc finger protein 622/Rei1/Reh1
C5167_038869, C5167_040564, C5167_017062, C5167_018912, C5167_019506, C5167_012287, C5167_015107, C5167_011264, C5167_011248, C5167_002929 -> Mixed, incl. Casparian strip membrane protein, and Caspase-like domain superfamily
C5167_018912, C5167_019506, C5167_015107, C5167_011264, C5167_002929 -> Casparian strip membrane protein, and Hydrogen peroxide
C5167_036694, C5167_036797, C5167_038714, C5167_038964, C5167_039885, C5167_038732, C5167_040431, C5167_017741, C5167_018898, C5167_019510, C5167_021302, C5167_012556, C5167_012066, C5167_013344, C5167_012343, C5167_013864, C5167_015518, C5167_015545, C5167_015681, C5167_015689, C5167_005343, C5167_006243, C5167_022527, C5167_024478, C5167_025626, C5167_009609, C5167_008661, C5167_008824, C5167_009447, C5167_009757, C5167_010809, C5167_011125, C5167_032756, C5167_032530, C5167_034397, C5167_034002, C5167_033829, C5167_034652, C5167_034273, C5167_048303, C5167_049340, C5167_050400, C5167_000890, C5167_002643, C5167_003095, C5167_042518, C5167_045150, C5167_045289, C5167_045342, C5167_046119, C5167_047413 -> Mixed, incl. Nucleotide-sugar transmembrane transport, and SNRNP25, ubiquitin-like domain
C5167_036694, C5167_036797, C5167_038714, C5167_038732, C5167_017741, C5167_018898, C5167_019510, C5167_021302, C5167_013344, C5167_012343, C5167_013864, C5167_015518, C5167_015681, C5167_006243, C5167_022527, C5167_025626, C5167_008661, C5167_008824, C5167_009757, C5167_011125, C5167_032756, C5167_034002, C5167_034652, C5167_034273, C5167_048303, C5167_049340, C5167_002643, C5167_042518, C5167_045289, C5167_045342, C5167_046119, C5167_047413 -> Mixed, incl. Transport of nucleotide sugars, and Transmembrane protein 230
C5167_036694, C5167_036797, C5167_038732, C5167_017741, C5167_021302, C5167_013344, C5167_012343, C5167_015681, C5167_006243, C5167_022527, C5167_025626, C5167_008661, C5167_008824, C5167_009757, C5167_011125, C5167_032756, C5167_034002, C5167_034273, C5167_048303, C5167_049340, C5167_002643, C5167_045289, C5167_045342, C5167_046119, C5167_047413 -> Transport of nucleotide sugars, and UDP-glucose transmembrane transport
C5167_036797, C5167_038732, C5167_017741, C5167_006243, C5167_022527, C5167_008661, C5167_008824, C5167_009757, C5167_011125, C5167_032756, C5167_048303, C5167_002643, C5167_045289, C5167_045342, C5167_046119, C5167_047413 -> Transport of nucleotide sugars, and UDP-glucose transmembrane transport
C5167_036797, C5167_038732, C5167_017741, C5167_006243, C5167_022527, C5167_008661, C5167_011125, C5167_048303, C5167_002643, C5167_046119 -> Transport of nucleotide sugars
C5167_036797, C5167_006243, C5167_022527, C5167_008661, C5167_048303 -> SLC35B1-4/HUT1, and UDP-glucose transmembrane transport
C5167_021302, C5167_013344, C5167_012343, C5167_015681, C5167_025626, C5167_034002 -> Sialic acid transport, and Domain of unknown function DUF4094
C5167_038714, C5167_018898, C5167_019510, C5167_013864, C5167_042518 -> SNRNP25, ubiquitin-like domain
C5167_039885, C5167_040431, C5167_012556, C5167_012066, C5167_015689, C5167_005343, C5167_024478, C5167_009447, C5167_010809, C5167_032530, C5167_033829, C5167_050400, C5167_000890, C5167_003095, C5167_045150 -> Mixed, incl. AT-hook motif nuclear-localized protein, and Nucleotide-sugar transporter
C5167_039885, C5167_005343, C5167_010809, C5167_000890, C5167_003095, C5167_045150 -> AT-hook motif nuclear-localized protein, and F-box domain
C5167_040431, C5167_024478, C5167_009447, C5167_032530, C5167_050400 -> Nucleotide-sugar transporter, and Glucose transporter GLUT
C5167_037216, C5167_017573, C5167_013351, C5167_012724, C5167_012745, C5167_023704, C5167_023717, C5167_024064, C5167_009813, C5167_031977, C5167_032908, C5167_048859, C5167_049170, C5167_000833, C5167_002695, C5167_046971, C5167_047443 -> Mixed, incl. Mitochondrial glycoprotein, and EamA domain
C5167_012724, C5167_023717, C5167_024064, C5167_031977, C5167_002695, C5167_046971 -> Mixed, incl. Solute carrier family 35, and Mitochondrial glycoprotein
C5167_037216, C5167_017573, C5167_013351, C5167_012745, C5167_023704, C5167_009813 -> Mixed, incl. UDP-glucose transmembrane transport, and Leucine-rich repeat, cysteine-containing subtype
C5167_019250, C5167_012573, C5167_032628, C5167_049394, C5167_043121 -> Triose phosphate transport, and NPH3 family
C5167_036324, C5167_036576, C5167_040385, C5167_040222, C5167_040384, C5167_040742, C5167_019130, C5167_017948, C5167_018396, C5167_018453, C5167_019504, C5167_020820, C5167_021155, C5167_005008, C5167_005259, C5167_006889, C5167_022125, C5167_023831, C5167_023516, C5167_023514, C5167_023515, C5167_025123, C5167_008348, C5167_031552, C5167_011552, C5167_011647, C5167_031577, C5167_031788, C5167_031956, C5167_032419, C5167_033278, C5167_048660, C5167_049624, C5167_050443, C5167_001099, C5167_000506, C5167_002027, C5167_002056, C5167_002685, C5167_043005, C5167_043171, C5167_044190, C5167_043537, C5167_043519, C5167_044105, C5167_045481, C5167_046420, C5167_045485, C5167_046980, C5167_046466, C5167_047496, C5167_047498 -> Mixed, incl. Viral genome replication, and Fasciclin-like arabinogalactan protein 15/16/17/18
C5167_036576, C5167_040385, C5167_040384, C5167_040742, C5167_019130, C5167_018396, C5167_019504, C5167_020820, C5167_005008, C5167_008348, C5167_011552, C5167_011647, C5167_032419, C5167_033278, C5167_048660, C5167_049624, C5167_050443, C5167_002027, C5167_002056, C5167_002685, C5167_043005, C5167_043537, C5167_043519, C5167_045481, C5167_046420, C5167_045485, C5167_046980 -> Mixed, incl. Viral genome replication, and Fasciclin-like arabinogalactan protein 15/16/17/18
C5167_036576, C5167_040742, C5167_019130, C5167_018396, C5167_019504, C5167_020820, C5167_008348, C5167_011552, C5167_032419, C5167_033278, C5167_049624, C5167_050443, C5167_043005, C5167_043537, C5167_043519, C5167_046420 -> Mixed, incl. Viral genome replication, and Protein RESISTANCE TO PHYTOPHTHORA 1, chloroplastic
C5167_019130, C5167_008348, C5167_011552, C5167_032419, C5167_033278, C5167_049624, C5167_050443, C5167_043005, C5167_043519, C5167_046420 -> Viral genome replication, and Protein RESISTANCE TO PHYTOPHTHORA 1, chloroplastic
C5167_019130, C5167_032419, C5167_049624, C5167_043005, C5167_043519 -> Viral genome replication
